Organism: Bacteroides thetaiotaomicron VPI-5482. Proteins placed by automatic annotation (unreviewed entries).

Sub-pathway: L-threonine from L-aspartate
Step 1 of 5: aspartate kinase (EC 2.7.2.4). Genes: BT_1375 (Q8A7Z9)
  L-aspartate + ATP = 4-phospho-L-aspartate + ADP [RHEA:23776]
Step 1 of 5: aspartate kinase (EC 2.7.2.4); homoserine dehydrogenase (EC 1.1.1.3). Genes: BT_2403 (Q8A541)
  L-aspartate + ATP = 4-phospho-L-aspartate + ADP [RHEA:23776]
  L-homoserine + NAD(+) = L-aspartate 4-semialdehyde + NADH + H(+) [RHEA:15757]
  L-homoserine + NADP(+) = L-aspartate 4-semialdehyde + NADPH + H(+) [RHEA:15761]
Step 2 of 5: aspartate-semialdehyde dehydrogenase (EC 1.2.1.11). Genes: asd (BT_3636, Q8A1M5)
  L-aspartate 4-semialdehyde + phosphate + NADP(+) = 4-phospho-L-aspartate + NADPH + H(+) [RHEA:24284]
Step 5 of 5: threonine synthase (EC 4.2.3.1). Genes: BT_2401 (Q8A543)
  O-phospho-L-homoserine + H2O = L-threonine + phosphate [RHEA:10840]

Pathway: L-threonine biosynthesis (amino-acid biosynthesis) in Bacteroides thetaiotaomicron VPI-5482.
